Galactose metabolism in Amblyomma cajennense

Class: Carbohydrate metabolism. Proteins placed by automatic annotation (unreviewed entries).

Member: UDP-glucose 4-epimerase (EC 5.1.3.2); UDP-N-acetylglucosamine 4-epimerase (EC 5.1.3.7). Genes: A0A023FKK4
  UDP-alpha-D-glucose = UDP-alpha-D-galactose [RHEA:22168]
  UDP-N-acetyl-alpha-D-glucosamine = UDP-N-acetyl-alpha-D-galactosamine [RHEA:20517]
